beta-Lactam resistance - Orbus wheelerorum
KEGG pathway owh01501
Organism: Orbus wheelerorum (Prokaryotes > Bacteria > other Gammaproteobacteria > Orbus)
The steps and any description are KEGG's general ones. This genome's genes are matched to them by orthology.
Class: Human Diseases > Drug resistance: antimicrobial

Interactions and regulation (reference wiring, genes placed by orthology):
  RHO14_02200 [ompF] activates beta-Lactam antibiotics.
  beta-Lactam antibiotics inhibits RHO14_02690 [mrcA], mrdA, ftsI and the complex of RHO14_09485 [acrB] + RHO14_09480 [acrA] + tolC.
  beta-Lactam antibiotics indirectly activates RHO14_04510 [ampG].
  RHO14_04510 [ampG] indirectly activates nagZ/RHO14_10615 [nagZ].

Genes:
  RHO14_02200: porin [K09476]
  RHO14_04510: AmpG family muropeptide MFS transporter [K08218]
  nagZ (RHO14_06255): (GenBank) beta-N-acetylhexosaminidase [K01207; EC 3.2.1.52]
  RHO14_10615: glycoside hydrolase family 3 protein [K01207; EC 3.2.1.52]
  RHO14_09480: efflux RND transporter periplasmic adaptor subunit [K03585]
  RHO14_09485: efflux RND transporter permease subunit [K18138]
  tolC (RHO14_04550): (GenBank) outer membrane channel protein TolC [K12340]
  RHO14_02690: transglycosylase domain-containing protein [K05366; EC 2.4.99.28, 3.4.16.4]
  mrdA (RHO14_01225): (GenBank) penicillin-binding protein 2 [K05515; EC 3.4.16.4]
  ftsI (RHO14_03795): (GenBank) peptidoglycan glycosyltransferase FtsI [K03587; EC 3.4.16.4]
